AMP biosynthesis via salvage pathway in Streptomyces scopuliridis RB72

Class: Purine metabolism. Proteins placed by automatic annotation (unreviewed entries).

Sub-pathway: AMP from ADP
Step 1 of 1: adenylate kinase (EC 2.7.4.3). Genes: adk (Y717_01580, A0A2T7T4K6)
  AMP + ATP = 2 ADP [RHEA:12973]

Sub-pathway: AMP from adenine
Step 1 of 1: adenine phosphoribosyltransferase (EC 2.4.2.7). Genes: apt (Y717_26485, A0A2T7SVL4)
  AMP + diphosphate = 5-phospho-alpha-D-ribose 1-diphosphate + adenine [RHEA:16609]
